Starch and sucrose metabolism - Klebsiella electrica
KEGG pathway ree00500
Organism: Klebsiella electrica (Prokaryotes > Bacteria > Enterobacteria > Klebsiella)
The steps and any description are KEGG's general ones. This genome's genes are matched to them by orthology.
Class: Metabolism > Carbohydrate metabolism

[Glycogen biosynthesis, glucose-1P => glycogen/starch (module M00854, complete in this genome)]
(1) D-Glucose 1-phosphate => UDP-glucose. UTP + D-Glucose 1-phosphate <=> Diphosphate + UDP-glucose (R00289, EC 2.7.7.9). Catalysed by UTP--glucose-1-phosphate uridylyltransferase: galF (electrica_01661), galU (electrica_02064).
(2) UDP-glucose => Amylose. Reaction R00292. No gene is listed for this step.
(3) From the substrate of step 1: D-Glucose 1-phosphate => ADP-glucose. ATP + D-Glucose 1-phosphate <=> Diphosphate + ADP-glucose (R00948, EC 2.7.7.27). Catalysed by glucose-1-phosphate adenylyltransferase: glgC_1 (electrica_00303).
(4) ADP-glucose => Amylose. ADP-glucose + Amylose <=> ADP + Amylose (R02421, EC 2.4.1.21). Catalysed by starch synthase: glgA_1 (electrica_00304), glgA_2 (electrica_05229).
(5) Amylose <=> Starch (R02110, EC 2.4.1.18). Catalysed by 1,4-alpha-glucan branching enzyme: glgB (electrica_00301).

[Glycogen degradation, glycogen => glucose-6P (module M00855, complete in this genome)]
(1) Starch => D-Glucose 1-phosphate. Starch + Orthophosphate <=> Amylose + D-Glucose 1-phosphate (R02111, EC 2.4.1.1). Catalysed by glycogen phosphorylase: malP_3 (electrica_00305), malP_4 (electrica_00316), malP_5 (electrica_05228); 4-alpha-glucanotransferase: malQ (electrica_00317); glycogen debranching enzyme: glgX (electrica_00302).
(2) D-Glucose 1-phosphate <=> D-Glucose 6-phosphate (R08639, EC 5.4.2.2). Catalysed by phosphoglucomutase: pgm_1 (electrica_03618), pgm_2 (electrica_05227).

[Further reactions]
- D-Glucose => D-Glucose 6-phosphate. ATP + D-Glucose <=> ADP + D-Glucose 6-phosphate (R00299, EC 2.7.1.2). Catalysed by glucokinase: glk (electrica_01383).
- alpha,alpha-Trehalose => D-Glucose. alpha,alpha-Trehalose + H2O <=> 2 D-Glucose (R00010, EC 3.2.1.28). Catalysed by alpha,alpha-trehalase: treF (electrica_00235), treA_1 (electrica_01962).
- D-Glucose 6-phosphate <=> D-Fructose 6-phosphate (R00771, EC 5.3.1.9). Catalysed by glucose-6-phosphate isomerase: pgi (electrica_04772).
- UDP-glucose + D-Glucose 6-phosphate => alpha,alpha'-Trehalose 6-phosphate. UDP-glucose + alpha-D-Glucose 6-phosphate <=> UDP + alpha,alpha'-Trehalose 6-phosphate (R02737, EC 2.4.1.15). Catalysed by trehalose 6-phosphate synthase: otsA (electrica_01847).
- alpha,alpha'-Trehalose 6-phosphate => D-Glucose + D-Glucose 6-phosphate. H2O + alpha,alpha'-Trehalose 6-phosphate <=> D-Glucose + D-Glucose 6-phosphate (R00837, EC 3.2.1.122, 3.2.1.93). Catalysed by trehalose-6-phosphate hydrolase: treA_2 (electrica_04560); maltose-6'-phosphate glucosidase: aglB (electrica_00014).
- alpha,alpha'-Trehalose 6-phosphate => alpha,alpha-Trehalose. alpha,alpha'-Trehalose 6-phosphate + H2O <=> alpha,alpha-Trehalose + Orthophosphate (R02778, EC 3.1.3.12). Catalysed by trehalose 6-phosphate phosphatase: otsB (electrica_01846).
- alpha,alpha-Trehalose => alpha,alpha'-Trehalose 6-phosphate. alpha,alpha-Trehalose + Protein N(pi)-phospho-L-histidine <=> alpha,alpha'-Trehalose 6-phosphate + Protein histidine (R02780, EC 2.7.1.201). Catalysed by sugar PTS system EIIA component: crr (electrica_01356); trehalose PTS system EIIBC or EIIBCA component: treB (electrica_04559).
- Cellobiose => D-Glucose. Cellobiose + H2O <=> 2 D-Glucose (R00306, EC 3.2.1.21). Catalysed by beta-glucosidase: bglX_1 (electrica_01582), bglX_2 (electrica_02538).
- Cellobiose => 6-Phospho-beta-D-glucosyl-(1,4)-D-glucose. Protein N(pi)-phospho-L-histidine + Cellobiose <=> Protein histidine + 6-Phospho-beta-D-glucosyl-(1,4)-D-glucose (R11172, EC 2.7.1.205). Catalysed by cellobiose PTS system EIIA component: chbA_1 (electrica_00045), chbA_2 (electrica_02529), chbA_3 (electrica_02999), chbA_4 (electrica_04819); cellobiose PTS system EIIB component: licB (electrica_00047), gmuB_1 (electrica_02532), electrica_02910, chbB (electrica_03001), gmuB_2 (electrica_04818); cellobiose PTS system EIIC component: licC_1 (electrica_00046), licC_2 (electrica_01749), licC_3 (electrica_02531), chbC (electrica_03000), licC_4 (electrica_04356).
- 6-Phospho-beta-D-glucosyl-(1,4)-D-glucose => D-Glucose 6-phosphate + D-Glucose. 6-Phospho-beta-D-glucosyl-(1,4)-D-glucose + H2O <=> D-Glucose + D-Glucose 6-phosphate (R00839, EC 3.2.1.86). Catalysed by 6-phospho-beta-glucosidase: chbF (electrica_02997); 6-phospho-beta-glucosidase: bglA_1 (electrica_00778), bglH_1 (electrica_00996), bglA_2 (electrica_01316), bglB_1 (electrica_01574), bglB_2 (electrica_01754), bglC (electrica_02292), gmuD (electrica_02530), bglA_3 (electrica_03495).
- Cellulose => Cellodextrin. Cellulose + H2O <=> Cellulose + Cellodextrin (R11307, EC 3.2.1.4). Catalysed by endoglucanase: celK (electrica_02537).
- Cellodextrin => Cellobiose + D-Glucose. Cellodextrin + (n-2) H2O <=> (n-2) D-Glucose + Cellobiose (R02887, EC 3.2.1.21). Catalysed by beta-glucosidase: bglX_1, bglX_2.
- Cellodextrin <=> Cellobiose (R11308, EC 3.2.1.4). Catalysed by endoglucanase: celK.
- Starch <=> Dextrin + Maltose (R02112, EC 3.2.1.1). Catalysed by alpha-amylase: malS (electrica_00170), electrica_01812.
- Maltose => D-Glucose. Maltose + H2O <=> 2 D-Glucose (R00028, EC 3.2.1.20). Catalysed by alpha-glucosidase: yicI (electrica_03481), malZ (electrica_03986).
- Maltose => Maltose 6'-phosphate. Protein N(pi)-phospho-L-histidine + Maltose <=> Protein histidine + Maltose 6'-phosphate (R04111, EC 2.7.1.208). Catalysed by alpha-glucoside PTS system EIICB component: malP_1 (electrica_00013), malP_2 (electrica_00078); sugar PTS system EIIA component: crr; maltose/glucose PTS system EIICB component: malX (electrica_02303).
- Maltose 6'-phosphate => D-Glucose + D-Glucose 6-phosphate. H2O + Maltose 6'-phosphate <=> D-Glucose + D-Glucose 6-phosphate (R00838, EC 3.2.1.122). Catalysed by maltose-6'-phosphate glucosidase: aglB.
- Maltose => D-Glucose + Amylose. Amylose + n D-Glucose <=> n Maltose (R05196, EC 2.4.1.25). Catalysed by 4-alpha-glucanotransferase: malQ.
- Maltodextrin => Maltose. Maltodextrin + H2O <=> Maltose (R11262, EC 3.2.1.1). Catalysed by alpha-amylase: malS, electrica_01812.
- Sucrose => D-Glucose + D-Fructose. Sucrose + H2O <=> D-Fructose + D-Glucose (R00801, EC 3.2.1.20, 3.2.1.26). Catalysed by alpha-glucosidase: yicI, malZ; beta-fructofuranosidase: sacA (electrica_00855), scrB (electrica_03778).
- D-Fructose => D-Fructose 6-phosphate. ATP + D-Fructose <=> ADP + D-Fructose 6-phosphate (R00760, EC 2.7.1.4). Catalysed by fructokinase: mak_1 (electrica_00074), kdgK_3 (electrica_03775), mak_2 (electrica_03994).
- Sucrose => Sucrose 6-phosphate. Sucrose + Protein N(pi)-phospho-L-histidine <=> Sucrose 6-phosphate + Protein histidine (R00811, EC 2.7.1.211). Catalysed by sucrose PTS system EIIBCA or EIIBC component: sacX_1 (electrica_02739), sacX_2 (electrica_03777).
- Sucrose 6-phosphate => D-Fructose + D-Glucose 6-phosphate. Sucrose 6-phosphate + H2O <=> D-Fructose + D-Glucose 6-phosphate (R03921, EC 3.2.1.26). Catalysed by beta-fructofuranosidase: sacA, scrB.
- UDP-glucose => Cellulose. UDP-glucose + Cellulose <=> UDP + Cellulose (R02889, EC 2.4.1.12). Catalysed by cellulose synthase (UDP-forming): bcsA_1 (electrica_00210), bcsA_2 (electrica_00221).
- beta-D-Glucoside => D-Glucose. beta-D-Glucoside + H2O <=> D-Glucose + ROH (R03527, EC 3.2.1.21). Catalysed by beta-glucosidase: bglX_1, bglX_2.

[Modules complete in this genome]
- Glycogen degradation, glycogen => glucose-6P (M00855)
- Glycogen biosynthesis, glucose-1P => glycogen/starch (M00854)
